# Trub2-ps1
Organism: Rattus norvegicus (translated from human by orthology)
Identifier: A0A8I6A079

Regulation collected from pathway and interaction resources:
A0A0G2JSI8 regulates transcription of Trub2-ps1 [HTRIdb; PMID 20610535]
Foxp3 regulates transcription of Trub2-ps1 [HTRIdb; PMID 20554955]